# Lipid metabolism > phytosterol biosynthesis

Organism: Saccharum spontaneum
Source: MapMan bin assignment (PLAZA 5.0)

Lipid metabolism > phytosterol biosynthesis > plant sterol pathway (59):
- Sspon.01G0002050-1A
- Sspon.01G0002050-2B
- Sspon.01G0002050-3C
- Sspon.01G0002050-4D
- Sspon.01G0030790-2B
- Sspon.02G0004950-2B
- Sspon.02G0018900-2B
- Sspon.02G0018900-3C
- Sspon.02G0018900-4D
- Sspon.03G0010550-1A
- Sspon.03G0010550-2C
- Sspon.03G0018150-1A
- Sspon.03G0018160-1A
- Sspon.03G0018160-2B
- Sspon.03G0018160-3C
- Sspon.03G0018160-4D
- Sspon.03G0018170-1P
- Sspon.03G0018170-1T
- Sspon.03G0018170-2B
- Sspon.03G0018170-3C
- Sspon.03G0018170-3T
- Sspon.03G0019750-1A
- Sspon.03G0019750-2B
- Sspon.03G0019750-3C
- Sspon.03G0019750-4D
- Sspon.03G0023820-1A
- Sspon.03G0023820-2C
- Sspon.03G0023820-3D
- Sspon.03G0035350-1B
- Sspon.04G0021520-2C
- Sspon.04G0021540-1B
- Sspon.04G0021540-2C
- Sspon.06G0006860-1A
- Sspon.06G0006860-1P
- Sspon.06G0006860-2B
- Sspon.06G0006860-3D
- Sspon.06G0015790-1A
- Sspon.06G0015790-1T
- Sspon.06G0015790-2C
- Sspon.06G0015800-1A
- Sspon.06G0015820-1A
- Sspon.06G0015820-2C
- Sspon.07G0001360-2B
- Sspon.07G0014150-1A
- Sspon.07G0014150-1P
- Sspon.07G0014150-2B
- Sspon.07G0014150-3D
- Sspon.07G0014560-1A
- Sspon.07G0014560-2B
- Sspon.07G0014560-4D
- Sspon.07G0017770-1A
- Sspon.07G0017770-2B
- Sspon.07G0017770-3C
- Sspon.07G0017770-4D
- Sspon.08G0000430-1A
- Sspon.08G0000430-1P
- Sspon.08G0000430-2B
- Sspon.08G0000430-2P
- Sspon.08G0000430-3C

Lipid metabolism > phytosterol biosynthesis > phytosterol C4-demethylation complex (49):
- Sspon.01G0011900-2B
- Sspon.02G0016590-1A
- Sspon.01G0019380-1A
- Sspon.01G0011890-1P
- Sspon.01G0011970-1A
- Sspon.06G0027570-1B
- Sspon.01G0054900-2D
- Sspon.02G0032300-2B
- Sspon.01G0012060-1A
- Sspon.02G0032300-1A
- Sspon.07G0012150-3D
- Sspon.01G0011890-2B
- Sspon.01G0034490-1B
- Sspon.02G0023730-2D
- Sspon.06G0035860-1D
- Sspon.02G0010190-1T
- Sspon.02G0030850-2C
- Sspon.01G0013870-3C
- Sspon.02G0016590-3D
- Sspon.01G0019380-2C
- Sspon.01G0011890-1A
- Sspon.01G0012220-1A
- Sspon.01G0013870-2B
- Sspon.01G0011910-1A
- Sspon.01G0011910-4D
- Sspon.06G0031950-1C
- Sspon.01G0050560-2D
- Sspon.02G0030850-3D
- Sspon.01G0011970-2C
- Sspon.01G0057140-1C
- Sspon.02G0032300-3C
- Sspon.02G0023730-1A
- Sspon.02G0016590-2C
- Sspon.01G0011910-3C
- Sspon.01G0034490-2C
- Sspon.02G0010190-1A
- Sspon.07G0012150-2B
- Sspon.06G0009380-2B
- Sspon.01G0018910-2B
- Sspon.01G0053100-1C
- Sspon.01G0011900-1A
- Sspon.02G0023840-1A
- Sspon.01G0012060-2B
- Sspon.01G0013870-4D
- Sspon.06G0031950-2D
- Sspon.01G0013870-1A
- Sspon.01G0054900-1C
- Sspon.07G0012150-1A
- Sspon.01G0011890-2P

Lipid metabolism > phytosterol biosynthesis > phytosterol glycosylation (8):
- Sspon.03G0002160-1A
- Sspon.02G0019980-1A
- Sspon.05G0027560-1T
- Sspon.02G0019980-2B
- Sspon.05G0027560-2C
- Sspon.05G0027560-3D
- Sspon.05G0027560-1B
- Sspon.03G0002160-1P

Lipid metabolism > phytosterol biosynthesis > phytosterol esterification (26):
Sspon.01G0001280-1A Sspon.01G0001280-2B Sspon.01G0001280-3C Sspon.01G0001280-4D Sspon.01G0061830-1D Sspon.03G0004040-1A Sspon.03G0032060-1B Sspon.03G0032060-2D Sspon.04G0030830-1C Sspon.04G0030830-1P Sspon.05G0009720-1A Sspon.05G0009720-2C Sspon.05G0013500-1A Sspon.05G0013500-1P Sspon.05G0013500-2D Sspon.05G0013500-2P Sspon.05G0025030-1B Sspon.05G0025030-1P Sspon.05G0025030-2C Sspon.05G0025030-3D Sspon.08G0004230-1A Sspon.08G0004650-1A Sspon.08G0004650-1P Sspon.08G0004650-2D Sspon.08G0004660-1A
Sspon.08G0028420-1D

Lipid metabolism > phytosterol biosynthesis > phytosterol homeostasis (6):
- Sspon.01G0060950-1D
- Sspon.01G0024660-1P
- Sspon.01G0024660-2B
- Sspon.01G0024660-1A
- Sspon.01G0024660-3C
- Sspon.01G0024680-1A

Identifier: 5.5
Parent bin: Lipid metabolism
Child terms with annotated genes: Lipid metabolism > phytosterol biosynthesis > plant sterol pathway (59); Lipid metabolism > phytosterol biosynthesis > phytosterol C4-demethylation complex (49); Lipid metabolism > phytosterol biosynthesis > phytosterol glycosylation (8); Lipid metabolism > phytosterol biosynthesis > phytosterol esterification (26); Lipid metabolism > phytosterol biosynthesis > phytosterol homeostasis (6)
